One subsystem of AGORA2 Serratia rubidaea NCTC10848, a genome-scale metabolic model of Serratia rubidaea NCTC10848, version 2.01: 8 reactions and 13 genes.

reaction | equation | compartment | EC | gene rule | PMID
(5-Glutamyl)-peptide:amino-acid 5-glutamyltransferase | L-3-Cyanoalanine + L-glutamate + proton ⇌ gamma-Glutamyl-beta-cyanoalanine + Water | cytosol | 2.3.2.2 | DQN11_RS18330 or DQN11_RS11875 | -
(5-Glutamyl)-peptide:amino-acid 5-glutamyltransferase | L-3-Cyanoalanine + L-glutamate + 2 proton → gamma-Glutamyl-3-aminopropiononitrile + Carbon dioxide + Water | cytosol | 2.3.2.2 | DQN11_RS18330 or DQN11_RS11875 | -
Alanyl Aminopeptidase (Cys-Gly) | L-cysteinylglycine + Water → L-cysteine + Glycine | cytosol | 3.4.11.1, 3.4.11.2, 3.4.11.23, 3.4.13.-, 3.4.13.18 | (DQN11_RS16810 or DQN11_RS05020) or DQN11_RS20915 or DQN11_RS15095 or DQN11_RS18675 or DQN11_RS15990 or DQN11_RS05785 or DQN11_RS15990 | -
Gamma-Glutamylcysteine Synthetase | ATP + L-cysteine + L-glutamate → ADP + gamma-L-Glutamyl-L-cysteine + proton + hydrogenphosphate | cytosol | 6.3.2.2 | DQN11_RS19205 | -
Glutathione Synthetase | ATP + gamma-L-Glutamyl-L-cysteine + Glycine → ADP + Reduced glutathione + proton + hydrogenphosphate | cytosol | 6.3.2.3 | DQN11_RS03930 | -
Glutathione Peroxidase | 2 Reduced glutathione + Hydrogen peroxide → Oxidized glutathione + 2 Water | cytosol | 1.11.1.9 | DQN11_RS13115 | -
glutathione disulfide reductase | 2 Reduced glutathione + Nicotinamide adenine dinucleotide phosphate ⇌ Oxidized glutathione + proton + Nicotinamide adenine dinucleotide phosphate - reduced | cytosol | 1.8.1.7 | DQN11_RS22695 | -
Gamma-glutamyltransferase | L-cysteinylglycine + L-glutamate → Reduced glutathione + Water | cytosol | 2.3.2.2 | DQN11_RS11875 or DQN11_RS18330 | -

Genes: DQN11_RS18330, DQN11_RS11875, DQN11_RS16810, DQN11_RS05020, DQN11_RS20915, DQN11_RS15095, DQN11_RS18675, DQN11_RS15990, DQN11_RS05785, DQN11_RS19205, DQN11_RS13115, DQN11_RS22695, DQN11_RS03930

Subsystem: Glutathione metabolism